A KEGG organism pathway
Organism: Acinetobacter soli (Prokaryotes > Bacteria > other Gammaproteobacteria > Acinetobacter)
Genes are placed on KEGG's reference pathway by orthology. The organism may not use every step.

## Reactions
* L-Glutamate => L-Glutamyl 5-phosphate. ATP + L-Glutamate <=> ADP + L-Glutamyl 5-phosphate (R00239, EC 2.7.2.11). Catalysed by glutamate 5-kinase: BEN76_01720.
* L-Glutamyl 5-phosphate => L-Glutamate 5-semialdehyde. L-Glutamate 5-semialdehyde + Orthophosphate + NADP+ <=> L-Glutamyl 5-phosphate + NADPH + H+ (R03313, EC 1.2.1.41). Catalysed by glutamate-5-semialdehyde dehydrogenase: BEN76_15670.

Name of this pathway: Carbapenem biosynthesis - Acinetobacter soli
KEGG pathway asol00332
Class: Metabolism > Biosynthesis of other secondary metabolites

Carbapenems are broad-spectrum beta-lactam antibiotics, which are often considered as the antibiotics of last resort. A naturally occurring carbapenem, thienamycin, was first discovered in Streptomyces cattleya. This diagram shows how a simple carbapenem, carbapenem-3-carboxylate, is synthesized from malonyl-CoA and pyrroline-5-carboxylate. For structurally complex carbapenems, such as thienamycin, olivanic acid, epi-thienamycin and carbapenems of the OA-6129 group, uncertainty remains about the mechanism and timing for the inversion of the C-5 carbapenam bridgehead, the desaturation of the C-2/C-3 bond and the attachment of the C-2 and C-6 side chains.
